Organism: Triticum aestivum
Source: MapMan bin assignment (PLAZA 5.0)

Plastidial pyruvate kinase (11):
LOC123095662, LOC123078713, LOC123044845, LOC123052685, LOC123090631, LOC123181626, LOC123061644, LOC123127923, LOC123188631, LOC123070270, LOC123051905

Plastidial pyruvate dehydrogenase complex (22):
LOC123121487 LOC123111014 LOC123043077 LOC123111930 LOC123180580 LOC123113978 LOC123123478 LOC123071195 LOC123113200 LOC123038214 LOC123105658 LOC123104909 LOC123122721 LOC123110244 LOC123102103 LOC123050972 LOC123113336 LOC123103709 LOC123120043 LOC123102902 LOC123119286 LOC123186940

Plastidial synthetase (6):
LOC123045367, LOC123053209, LOC123128986, LOC123139862, LOC123146167, LOC123189120

Decarboxylase (3):
- LOC123103667 (malonyl-CoA decarboxylase, mitochondrial)
- LOC123111893 (malonyl-CoA decarboxylase, mitochondrial)
- LOC123121447 (malonyl-CoA decarboxylase, mitochondrial)

MapMan bin: Lipid metabolism > fatty acid biosynthesis > acetyl-CoA generation
Identifier: 5.1.2
Parent bin: Lipid metabolism > fatty acid biosynthesis
Child terms with annotated genes: Lipid metabolism > fatty acid biosynthesis > acetyl-CoA generation > plastidial pyruvate kinase (11); Lipid metabolism > fatty acid biosynthesis > acetyl-CoA generation > plastidial pyruvate dehydrogenase complex (22); Lipid metabolism > fatty acid biosynthesis > acetyl-CoA generation > plastidial acetyl-CoA synthetase (6); Lipid metabolism > fatty acid biosynthesis > acetyl-CoA generation > malonyl-CoA decarboxylase (3)
